MapMan bin: Enzyme classification > EC_6 ligases > EC_6.3 ligase forming carbon-nitrogen bond
Species: Physcomitrium patens
Database: MapMan bin assignment (MapMan store resource 542)
Identifier: 50.6.3
Parent bin: Enzyme classification > EC_6 ligases

Genes assigned to this bin (3):
- pp3c20_22420v3.1
- pp3c20_22820v3.1
- pp3c7_21370v3.1
